Aminoacyl-tRNA biosynthesis - Pseudomonas psychrophila
KEGG pathway ppsh00970
Organism: Pseudomonas psychrophila (Prokaryotes > Bacteria > other Gammaproteobacteria > Pseudomonas)
Derived from the reference map by orthology, which does not show that the pathway is active here.
Class: Genetic Information Processing > Translation

## Reactions
- L-Tyrosine => L-Tyrosyl-tRNA(Tyr). ATP + L-Tyrosine + tRNA(Tyr) <=> AMP + Diphosphate + L-Tyrosyl-tRNA(Tyr) (R02918, EC 6.1.1.1). Catalysed by tyrosyl-tRNA synthetase: G5J76_05355.
- L-Alanine => L-Alanyl-tRNA. ATP + L-Alanine + tRNA(Ala) <=> AMP + Diphosphate + L-Alanyl-tRNA (R03038, EC 6.1.1.7). Catalysed by alanyl-tRNA synthetase: alaS (G5J76_20870).
- L-Arginine => L-Arginyl-tRNA(Arg). ATP + L-Arginine + tRNA(Arg) <=> AMP + Diphosphate + L-Arginyl-tRNA(Arg) (R03646, EC 6.1.1.19). Catalysed by arginyl-tRNA synthetase: argS (G5J76_01375).
- L-Asparaginyl-tRNA(Asn) => L-Aspartyl-tRNA(Asn). L-Asparaginyl-tRNA(Asn) + L-Glutamate + Orthophosphate + ADP <=> L-Aspartyl-tRNA(Asn) + L-Glutamine + ATP + H2O (R04212, EC 6.3.5.6). Catalysed by aspartyl-tRNA(Asn)/glutamyl-tRNA(Gln) amidotransferase subunit A: G5J76_13415, G5J76_14365, gatA (G5J76_22780); aspartyl-tRNA(Asn)/glutamyl-tRNA(Gln) amidotransferase subunit B: gatB (G5J76_22785); aspartyl-tRNA(Asn)/glutamyl-tRNA(Gln) amidotransferase subunit C: gatC (G5J76_22775).
- L-Cysteine => L-Cysteinyl-tRNA(Cys). ATP + L-Cysteine + tRNA(Cys) <=> AMP + Diphosphate + L-Cysteinyl-tRNA(Cys) (R03650, EC 6.1.1.16). Catalysed by cysteinyl-tRNA synthetase: G5J76_20015.
- L-Glutamine => Glutaminyl-tRNA. ATP + L-Glutamine + tRNA(Gln) <=> AMP + Diphosphate + Glutaminyl-tRNA (R03652, EC 6.1.1.18). Catalysed by glutaminyl-tRNA synthetase: G5J76_20020.
- Glutaminyl-tRNA => L-Glutamyl-tRNA(Gln). Glutaminyl-tRNA + L-Glutamate + Orthophosphate + ADP <=> L-Glutamyl-tRNA(Gln) + L-Glutamine + ATP + H2O (R03905, EC 6.3.5.7). Catalysed by aspartyl-tRNA(Asn)/glutamyl-tRNA(Gln) amidotransferase subunit A: G5J76_13415, G5J76_14365, gatA; aspartyl-tRNA(Asn)/glutamyl-tRNA(Gln) amidotransferase subunit B: gatB; aspartyl-tRNA(Asn)/glutamyl-tRNA(Gln) amidotransferase subunit C: gatC.
- Glycine => Glycyl-tRNA(Gly). ATP + Glycine + tRNA(Gly) <=> AMP + Diphosphate + Glycyl-tRNA(Gly) (R03654, EC 6.1.1.14). Catalysed by glycyl-tRNA synthetase alpha chain: glyQ (G5J76_03020); glycyl-tRNA synthetase beta chain: G5J76_03015.
- L-Histidine => L-Histidyl-tRNA(His). ATP + L-Histidine + tRNA(His) <=> AMP + Diphosphate + L-Histidyl-tRNA(His) (R03655, EC 6.1.1.21). Catalysed by histidyl-tRNA synthetase: hisS (G5J76_07455).
- L-Isoleucine => L-Isoleucyl-tRNA(Ile). ATP + L-Isoleucine + tRNA(Ile) <=> AMP + Diphosphate + L-Isoleucyl-tRNA(Ile) (R03656, EC 6.1.1.5). Catalysed by isoleucyl-tRNA synthetase: ileS (G5J76_06425).
- L-Leucine => L-Leucyl-tRNA. ATP + L-Leucine + tRNA(Leu) <=> AMP + Diphosphate + L-Leucyl-tRNA (R03657, EC 6.1.1.4). Catalysed by leucyl-tRNA synthetase: G5J76_05950.
- L-Lysine => L-Lysyl-tRNA. ATP + L-Lysine + tRNA(Lys) <=> AMP + Diphosphate + L-Lysyl-tRNA (R03658, EC 6.1.1.6). Catalysed by lysyl-tRNA synthetase, class II: lysS (G5J76_21830).
- L-Methionine => L-Methionyl-tRNA. ATP + L-Methionine + tRNA(Met) <=> AMP + Diphosphate + L-Methionyl-tRNA (R03659, EC 6.1.1.10). Catalysed by methionyl-tRNA synthetase: metG (G5J76_07895).
- L-Methionyl-tRNA + 10-Formyltetrahydrofolate <=> Tetrahydrofolate + N-Formylmethionyl-tRNA (R03940, EC 2.1.2.9). Catalysed by methionyl-tRNA formyltransferase: fmt (G5J76_03050).
- L-Phenylalanine => L-Phenylalanyl-tRNA(Phe). ATP + L-Phenylalanine + tRNA(Phe) <=> AMP + Diphosphate + L-Phenylalanyl-tRNA(Phe) (R03660, EC 6.1.1.20). Catalysed by phenylalanyl-tRNA synthetase alpha chain: pheS (G5J76_18090); phenylalanyl-tRNA synthetase beta chain: pheT (G5J76_18085).
- L-Proline => L-Prolyl-tRNA(Pro). ATP + L-Proline + tRNA(Pro) <=> AMP + Diphosphate + L-Prolyl-tRNA(Pro) (R03661, EC 6.1.1.15). Catalysed by prolyl-tRNA synthetase: G5J76_08325.
- L-Serine => L-Seryl-tRNA(Ser). ATP + L-Serine + tRNA(Ser) <=> AMP + Diphosphate + L-Seryl-tRNA(Ser) (R03662, EC 6.1.1.11). Catalysed by seryl-tRNA synthetase: serS (G5J76_11425).
- L-Threonine => L-Threonyl-tRNA(Thr). ATP + L-Threonine + tRNA(Thr) <=> AMP + Diphosphate + L-Threonyl-tRNA(Thr) (R03663, EC 6.1.1.3). Catalysed by threonyl-tRNA synthetase: thrS (G5J76_18110).
- L-Tryptophan => L-Tryptophanyl-tRNA(Trp). ATP + L-Tryptophan + tRNA(Trp) <=> AMP + Diphosphate + L-Tryptophanyl-tRNA(Trp) (R03664, EC 6.1.1.2). Catalysed by tryptophanyl-tRNA synthetase: G5J76_06885.
- L-Valine => L-Valyl-tRNA(Val). ATP + L-Valine + tRNA(Val) <=> AMP + Diphosphate + L-Valyl-tRNA(Val) (R03665, EC 6.1.1.9). Catalysed by valyl-tRNA synthetase: G5J76_22100.
- L-Aspartate => L-Aspartyl-tRNA(Asp). tRNA(Asp) + L-Aspartate + ATP <=> L-Aspartyl-tRNA(Asp) + Diphosphate + AMP (R05577, EC 6.1.1.12). Catalysed by aspartyl-tRNA synthetase: aspS (G5J76_20320).
- L-Glutamate => L-Glutamyl-tRNA(Glu). tRNA(Glu) + L-Glutamate + ATP <=> L-Glutamyl-tRNA(Glu) + Diphosphate + AMP (R05578, EC 6.1.1.17). Catalysed by glutamyl-tRNA synthetase: G5J76_11990.
- L-Serine => L-Seryl-tRNA(Sec). ATP + L-Serine + tRNA(Sec) <=> AMP + Diphosphate + L-Seryl-tRNA(Sec) (R08218, EC 6.1.1.11). Catalysed by seryl-tRNA synthetase: serS.

## Other genes on the map
- G5J76_00010: tRNA-Ala [K14218]
- G5J76_02505: tRNA-Ala [K14218]
- G5J76_11995: tRNA-Ala [K14218]
- G5J76_12005: tRNA-Ala [K14218]
- G5J76_19530: tRNA-Ala [K14218]
- G5J76_23220: tRNA-Ala [K14218]
- G5J76_02330: tRNA-Arg [K14219]
- G5J76_20005: tRNA-Arg [K14219]
- G5J76_20810: tRNA-Arg [K14219]
- G5J76_20840: tRNA-Arg [K14219]
- G5J76_20845: tRNA-Arg [K14219]
- G5J76_20850: tRNA-Arg [K14219]
- G5J76_06500: tRNA-Asn [K14220]
- G5J76_17545: tRNA-Asn [K14220]
- G5J76_08825: tRNA-Asp [K14221]
- G5J76_08835: tRNA-Asp [K14221]
- G5J76_12880: tRNA-Asp [K14221]
- G5J76_12885: tRNA-Asp [K14221]
- G5J76_13025: tRNA-Cys [K14222]
- G5J76_13410: tRNA-Gln [K14223]
- G5J76_22930: tRNA-Gln [K14223]
- G5J76_08985: tRNA-Glu [K14224]
- G5J76_08995: tRNA-Glu [K14224]
- G5J76_09460: tRNA-Glu [K14224]
- G5J76_12000: tRNA-Glu [K14224]
- G5J76_12010: tRNA-Glu [K14224]
- G5J76_05395: tRNA-Gly [K14225]
- G5J76_08990: tRNA-Gly [K14225]
- G5J76_09000: tRNA-Gly [K14225]
- G5J76_09465: tRNA-Gly [K14225]
- G5J76_13705: tRNA-Gly [K14225]
- G5J76_21440: tRNA-Gly [K14225]
- G5J76_19990: tRNA-His [K14226]
- G5J76_20000: tRNA-His [K14226]
- G5J76_00015: tRNA-Ile [K14227]
- G5J76_02510: tRNA-Ile [K14227]
- G5J76_19535: tRNA-Ile [K14227]
- G5J76_23225: tRNA-Ile [K14227]
- G5J76_00715: tRNA-Leu [K14228]
- G5J76_00720: tRNA-Leu [K14228]
- G5J76_07340: tRNA-Leu [K14228]
- G5J76_15980: tRNA-Leu [K14228]
- G5J76_19995: tRNA-Leu [K14228]
- G5J76_23440: tRNA-Leu [K14228]
- G5J76_06510: tRNA-Lys [K14229]
- G5J76_20250: tRNA-Lys [K14229]
- G5J76_05100: tRNA-Ile [K14230]
- G5J76_08300: tRNA-Met [K14230]
- G5J76_08305: tRNA-Met [K14230]
- G5J76_08310: tRNA-Met [K14230]
- G5J76_23070: tRNA-Met [K14230]
- G5J76_23435: tRNA-Met [K14230]
- G5J76_01785: tRNA-Phe [K14231]
- G5J76_23075: tRNA-Phe [K14231]
- G5J76_06505: tRNA-Pro [K14232]
- G5J76_06515: tRNA-Pro [K14232]
- G5J76_18070: tRNA-Pro [K14232]
- G5J76_02430: tRNA-Ser [K14233]
- G5J76_10150: tRNA-Ser [K14233]
- G5J76_10565: tRNA-Ser [K14233]
- G5J76_18395: tRNA-Ser [K14233]
- G5J76_20855: tRNA-Ser [K14233]
- G5J76_01880: tRNA-Thr [K14234]
- G5J76_05400: tRNA-Thr [K14234]
- G5J76_05405: tRNA-Trp [K14235]
- G5J76_05390: tRNA-Tyr [K14236]
- G5J76_08820: tRNA-Val [K14237]
- G5J76_08830: tRNA-Val [K14237]
- G5J76_12130: tRNA-Val [K14237]
- G5J76_12875: tRNA-Val [K14237]
